Transport, extracellular in Streptomyces megasporus NRRL B 16372
Subsystem of EMBL GEMs Streptomyces megasporus NRRL B 16372, a genome-scale metabolic model of Streptomyces megasporus NRRL B 16372. It holds 34 reactions and 30 genes.
The model file names no subsystems; reactions are grouped by the subsystem or pathway that their identifiers have in BiGG, VMH, KEGG or MetaCyc, so a group may be only a fragment of its pathway.

reaction | equation | compartment | EC | gene rule | PMID
ABUTt2r: 4 aminobutyrate reversible transport in via proton symport | 4-Aminobutanoate [extracellular space] + H+ [extracellular space] ⇌ 4-Aminobutanoate [cytosol] + H+ [cytosol] | several | - | WP_031507492.1 | -
ACALDt: Acetaldehyde reversible transport | Acetaldehyde [extracellular space] ⇌ Acetaldehyde [cytosol] | several | - | none (spontaneous) | -
AKGt2r: 2 oxoglutarate reversible transport via symport | 2-Oxoglutarate [extracellular space] + H+ [extracellular space] ⇌ 2-Oxoglutarate [cytosol] + H+ [cytosol] | several | - | WP_031506189.1 | -
ALAt4: Alanine-Sodium symporter | L-Alanine [extracellular space] + Sodium [extracellular space] → L-Alanine [cytosol] + Sodium [cytosol] | several | - | WP_031510687.1 | -
ARAB_Dt: D arabinose reversible transport | D Arabinose [extracellular space] ⇌ D Arabinose [cytosol] | several | - | - | -
ARGt2r: L arganine reversible transport via proton symport | L-Arginine [extracellular space] + H+ [extracellular space] → L-Arginine [cytosol] + H+ [cytosol] | several | - | WP_031510804.1 | -
ARGt5r: ARGtiDF | L-Arginine [extracellular space] ⇌ L-Arginine [cytosol] | several | - | WP_078591657.1 | -
BZt: Benzoate transport (diffusion) | Benzoate [extracellular space] ⇌ Benzoate [cytosol] | several | - | none (spontaneous) | -
CAATPS | ATP [cytosol] + 2 Calcium [cytosol] + H2O [cytosol] → ADP [cytosol] + Phosphate [cytosol] + 2 Calcium [extracellular space] + H+ [extracellular space] | several | - | WP_051718121.1 | -
CHLt2: Choline transport via proton symport | Choline [extracellular space] + H+ [extracellular space] ⇌ Choline [cytosol] + H+ [cytosol] | several | - | WP_051717491.1 | -
CO2t: CO2 transporter via diffusion | CO2 [extracellular space] ⇌ CO2 [cytosol] | several | - | none (spontaneous) | -
D_LACt2: D lactate transport via proton symport | H+ [extracellular space] + D-Lactate [extracellular space] ⇌ H+ [cytosol] + D-Lactate [cytosol] | several | - | - | -
DRIBabc: Deoxyribose transport via ABC system | ATP [cytosol] + H2O [cytosol] + Deoxyribose [extracellular space] → ADP [cytosol] + H+ [cytosol] + Phosphate [cytosol] + Deoxyribose [cytosol] | several | - | WP_031507878.1 and WP_031507881.1 and WP_031507904.1 and WP_031510446.1 | -
GLCt2: D-glucose transport in via proton symport | D-Glucose [extracellular space] + H+ [extracellular space] → D-Glucose [cytosol] + H+ [cytosol] | several | - | WP_078591511.1 | -
GLYALDt: Glyceraldehyde facilitated diffusion | D-Glyceraldehyde [extracellular space] ⇌ D-Glyceraldehyde [cytosol] | several | - | WP_031507578.1 | -
GLYCt: Glycerol transport via channel | Glycerol [cytosol] ⇌ Glycerol [extracellular space] | several | - | WP_031507578.1 | -
GUAt2r: Guanine reversible transport via proton symport | Guanine [extracellular space] + H+ [extracellular space] → Guanine [cytosol] + H+ [cytosol] | several | - | WP_078591567.1 | -
H2Ot: H2O transport via diffusion | H2O [extracellular space] ⇌ H2O [cytosol] | several | - | none (spontaneous) | -
H2St | Hydrogen sulfide [extracellular space] ⇌ Hydrogen sulfide [cytosol] | several | - | none (spontaneous) | -
HXANt2r: Hypoxanthine reversible transport via proton symport | H+ [extracellular space] + Hypoxanthine [extracellular space] → H+ [cytosol] + Hypoxanthine [cytosol] | several | - | WP_078591567.1 | -
Kt2r: Potassium reversible transport  via proton symport | H+ [extracellular space] + Potassium [extracellular space] → H+ [cytosol] + Potassium [cytosol] | several | - | WP_031508446.1 or WP_031508603.1 or WP_031511406.1 or (WP_031508446.1 and WP_078591729.1) | -
LYSt5r: LYStiDF | L-Lysine [extracellular space] ⇌ L-Lysine [cytosol] | several | - | WP_078591657.1 | -
NAt3_1: Sodium proton antiporter  HNA is 11 | Sodium [cytosol] + H+ [extracellular space] → H+ [cytosol] + Sodium [extracellular space] | several | - | WP_031507988.1 or WP_031510660.1 or WP_037732298.1 or WP_051717208.1 or WP_078591675.1 or WP_078591805.1 | -
NH4t: Ammonia reversible transport | Ammonium [extracellular space] ⇌ Ammonium [cytosol] | several | - | WP_031508272.1 (can also be spontaneous) | -
NOt: NO transport (diffusion) | Nitric oxide [extracellular space] ⇌ Nitric oxide [cytosol] | several | - | - | -
O2t: O2 transport  diffusion | O2 [extracellular space] ⇌ O2 [cytosol] | several | - | none (spontaneous) | -
PNTOt2: Pantothenate reversible transport via proton symport | H+ [extracellular space] + (R)-Pantothenate [extracellular space] ⇌ H+ [cytosol] + (R)-Pantothenate [cytosol] | several | - | WP_031506687.1 | -
PNTOt4: Pantothenate sodium symporter | Sodium [extracellular space] + (R)-Pantothenate [extracellular space] ⇌ Sodium [cytosol] + (R)-Pantothenate [cytosol] | several | - | WP_037732521.1 | -
PROt2r: L proline reversible transport via proton symport | H+ [extracellular space] + L-Proline [extracellular space] ⇌ H+ [cytosol] + L-Proline [cytosol] | several | - | WP_051717591.1 | -
SPMDt3: Spermidine transport out via proton antiport | Spermidine [cytosol] + H+ [extracellular space] → H+ [cytosol] + Spermidine [extracellular space] | several | - | WP_031509868.1 | -
SUCCt2r: Succinate transport via proton symport | H+ [extracellular space] + Succinate [extracellular space] ⇌ H+ [cytosol] + Succinate [cytosol] | several | - | WP_031505799.1 | -
UREAt: Urea transport via facilitate diffusion | Urea [extracellular space] ⇌ Urea [cytosol] | several | - | WP_031507578.1 | -
ORNt: Ornithine transport via diffusion | Ornithine [extracellular space] ⇌ Ornithine [cytosol] | several | - | WP_078591657.1 | -
PTRCORNt7: Putrescine/ornithine antiporter | Ornithine [cytosol] + Putrescine [extracellular space] ⇌ Putrescine [cytosol] + Ornithine [extracellular space] | several | - | - | -

Genes: WP_031507492.1, WP_031506189.1, WP_031510687.1, WP_031510804.1, WP_078591657.1, WP_051718121.1, WP_051717491.1, WP_031507878.1, WP_031507881.1, WP_031507904.1, WP_031510446.1, WP_078591511.1, WP_031507578.1, WP_078591567.1, WP_031508446.1, WP_031508603.1, WP_031511406.1, WP_078591729.1, WP_031507988.1, WP_031510660.1, WP_037732298.1, WP_051717208.1, WP_078591675.1, WP_078591805.1, WP_031508272.1, WP_031506687.1, WP_037732521.1, WP_051717591.1, WP_031509868.1, WP_031505799.1